A KEGG organism pathway
Organism: Anthonomus grandis grandis (boll weevil) (Eukaryotes > Animals > Insects > Coleoptera)
Genes are placed on KEGG's reference pathway by orthology. The organism may not use every step.
Only part of this genome's gene assignments is listed here.

## Genes
  126747888: ATP-binding cassette, subfamily A (ABC1), member 5 [K05648]
  126736412: ATP-binding cassette, subfamily B (MDR/TAP), member 8 [K05655]
  126744520: ATP-binding cassette, subfamily B (MDR/TAP), member 10 [K05657]
  Mdr50 (126737568): ATP-dependent translocase ABCB1 [K05658; EC 7.6.2.2]
  126747744: multidrug resistance protein homolog 49-like isoform X1 [K05658; EC 7.6.2.2]
  126738356: ATP-binding cassette sub-family B member 6-like [K05661]
  126745622: ATP-binding cassette, subfamily B (MDR/TAP), member 7 [K05662]
  MRP (126746629): multidrug resistance-associated protein 1 isoform X1 [K05665; EC 7.6.2.3]
  126748193: multidrug resistance-associated protein 1-like [K05665; EC 7.6.2.3]
  126734888: ATP-binding cassette subfamily C member 4-like [K05673]
  126735052: ATP-binding cassette subfamily C member 4-like [K05673]
  126743916: ATP-binding cassette sub-family C member 4-like [K05673]
  126744889: ATP-binding cassette sub-family C member 4-like [K05673]
  126745521: probable multidrug resistance-associated protein lethal(2)03659 [K05673]
  126745715: ATP-binding cassette sub-family C member 4-like isoform X1 [K05673]
  126745925: probable multidrug resistance-associated protein lethal(2)03659 isoform X1 [K05673]
  126746172: probable multidrug resistance-associated protein lethal(2)03659 [K05673]
  126738158: ATP-binding cassette, subfamily C (CFTR/MRP), member 10 [K05674]
  ABCD (126740403): ATP-binding cassette sub-family D member [K05676; EC 7.6.2.4]
  Pmp70 (126748867): ATP-binding cassette sub-family D member 3 [K05677; EC 7.6.2.4]
  126744690: ATP-binding cassette, subfamily G (WHITE), member 4 [K05680]
  E23 (126737409): ATP-binding cassette, subfamily G (WHITE), member 2 [K05681]
  126741144: ATP-binding cassette, subfamily G (WHITE), member 5 (sterolin 1) [K05683]
  126741142: ATP-binding cassette, subfamily G (WHITE), member 8 (sterolin 2) [K05684]

The pathway described above: ABC transporters - Anthonomus grandis grandis (boll weevil)
KEGG pathway agrg02010
Class: Environmental Information Processing > Membrane transport
